Pathway: Peptidoglycan biosynthesis - Mahella australiensis
KEGG pathway mas00550
Organism: Mahella australiensis (Prokaryotes > Bacteria > Clostridia > Mahella)
Projected from a reference pathway through KEGG orthologs, so not all of it need apply to this organism.
Class: Metabolism > Glycan biosynthesis and metabolism

Peptidoglycan is a macromolecule made of long aminosugar strands cross-linked by short peptides. It forms the cell wall in bacteria surrounding the cytoplasmic membrane. The glycan strands are typically comprised of repeating N-acetylglucosamine (GlcNAc) and N-acetylmuramic acid (MurNAc) disaccharides. Each MurNAc is linked to a peptide of three to five amino acid residues. Disaccharide subunits are first assembled on the cytoplasmic side of the bacterial membrane on a polyisoprenoid anchor (lipid I and II). Polymerization of disaccharide subunits by transglycosylases and cross-linking of glycan strands by transpeptidases occur on the other side of the membrane. Bacterial cell wall biosynthesis inhibitors form a major class of antibiotics.

Reactions:
  UDP-N-acetyl-alpha-D-glucosamine => UDP-N-acetyl-3-(1-carboxyvinyl)-D-glucosamine. Phosphoenolpyruvate + UDP-N-acetyl-alpha-D-glucosamine <=> UDP-N-acetyl-3-(1-carboxyvinyl)-D-glucosamine + Orthophosphate (R00660, EC 2.5.1.7). Catalysed by UDP-N-acetylglucosamine 1-carboxyvinyltransferase: Mahau_0332, Mahau_1782, Mahau_1589.
  UDP-N-acetyl-3-(1-carboxyvinyl)-D-glucosamine => UDP-N-acetylmuramate. UDP-N-acetylmuramate + NAD+ <=> UDP-N-acetyl-3-(1-carboxyvinyl)-D-glucosamine + NADH + H+ (R03191, EC 1.3.1.98). Catalysed by UDP-N-acetylmuramate dehydrogenase: Mahau_1833.
  UDP-N-acetylmuramate => UDP-N-acetylmuramoyl-L-alanine. ATP + UDP-N-acetylmuramate + L-Alanine <=> ADP + Orthophosphate + UDP-N-acetylmuramoyl-L-alanine (R03193, EC 6.3.2.8). Catalysed by UDP-N-acetylmuramate--alanine ligase: Mahau_1006.
  UDP-N-acetylmuramoyl-L-alanine => UDP-N-acetylmuramoyl-L-alanyl-D-glutamate. ATP + UDP-N-acetylmuramoyl-L-alanine + D-Glutamate <=> ADP + Orthophosphate + UDP-N-acetylmuramoyl-L-alanyl-D-glutamate (R02783, EC 6.3.2.9). Catalysed by UDP-N-acetylmuramoylalanine--D-glutamate ligase: Mahau_1592.
  UDP-N-acetylmuramoyl-L-alanyl-gamma-D-glutamyl-L-lysine + D-Alanyl-D-alanine => UDPMurNAc(oyl-L-Ala-D-gamma-Glu-L-Lys-D-Ala-D-Ala). ATP + UDP-N-acetylmuramoyl-L-alanyl-gamma-D-glutamyl-L-lysine + D-Alanyl-D-alanine <=> ADP + Orthophosphate + UDPMurNAc(oyl-L-Ala-D-gamma-Glu-L-Lys-D-Ala-D-Ala) (R04573, EC 6.3.2.10). Catalysed by UDP-N-acetylmuramoyl-tripeptide--D-alanyl-D-alanine ligase: Mahau_1594.
  UDPMurNAc(oyl-L-Ala-D-gamma-Glu-L-Lys-D-Ala-D-Ala) + di-trans,poly-cis-Undecaprenyl phosphate => MurAc(oyl-L-Ala-D-gamma-Glu-L-Lys-D-Ala-D-Ala)-diphospho-undecaprenol. UDPMurNAc(oyl-L-Ala-D-gamma-Glu-L-Lys-D-Ala-D-Ala) + di-trans,poly-cis-Undecaprenyl phosphate <=> UMP + MurAc(oyl-L-Ala-D-gamma-Glu-L-Lys-D-Ala-D-Ala)-diphospho-undecaprenol (R05629, EC 2.7.8.13). Catalysed by phospho-N-acetylmuramoyl-pentapeptide-transferase: Mahau_1593.
  MurAc(oyl-L-Ala-D-gamma-Glu-L-Lys-D-Ala-D-Ala)-diphospho-undecaprenol => Undecaprenyl-diphospho-N-acetylmuramoyl-(N-acetylglucosamine)-L-alanyl-gamma-D-glutamyl-L-lysyl-D-alanyl-D-alanine. MurAc(oyl-L-Ala-D-gamma-Glu-L-Lys-D-Ala-D-Ala)-diphospho-undecaprenol + UDP-N-acetyl-alpha-D-glucosamine <=> Undecaprenyl-diphospho-N-acetylmuramoyl-(N-acetylglucosamine)-L-alanyl-gamma-D-glutamyl-L-lysyl-D-alanyl-D-alanine + UDP (R05662, EC 2.4.1.227). Catalysed by UDP-N-acetylglucosamine--N-acetylmuramyl-(pentapeptide) pyrophosphoryl-undecaprenol N-acetylglucosamine transferase: Mahau_1590.
  UDP-N-acetylmuramoyl-L-alanyl-D-glutamate => UDP-N-acetylmuramoyl-L-alanyl-gamma-D-glutamyl-meso-2,6-diaminopimelate. ATP + UDP-N-acetylmuramoyl-L-alanyl-D-glutamate + meso-2,6-Diaminoheptanedioate <=> ADP + Orthophosphate + UDP-N-acetylmuramoyl-L-alanyl-gamma-D-glutamyl-meso-2,6-diaminopimelate (R02788, EC 6.3.2.13). Catalysed by UDP-N-acetylmuramoyl-L-alanyl-D-glutamate--2,6-diaminopimelate ligase: Mahau_1595.
  UDP-N-acetylmuramoyl-L-alanyl-gamma-D-glutamyl-meso-2,6-diaminopimelate + D-Alanyl-D-alanine => UDP-N-acetylmuramoyl-L-alanyl-D-glutamyl-6-carboxy-L-lysyl-D-alanyl-D-alanine. ATP + UDP-N-acetylmuramoyl-L-alanyl-gamma-D-glutamyl-meso-2,6-diaminopimelate + D-Alanyl-D-alanine <=> ADP + Orthophosphate + UDP-N-acetylmuramoyl-L-alanyl-D-glutamyl-6-carboxy-L-lysyl-D-alanyl-D-alanine (R04617, EC 6.3.2.10). Catalysed by UDP-N-acetylmuramoyl-tripeptide--D-alanyl-D-alanine ligase: Mahau_1594.
  UDP-N-acetylmuramoyl-L-alanyl-D-glutamyl-6-carboxy-L-lysyl-D-alanyl-D-alanine + di-trans,poly-cis-Undecaprenyl phosphate => Undecaprenyl-diphospho-N-acetylmuramoyl-L-alanyl-D-glutamyl-meso-2,6-diaminopimeloyl-D-alanyl-D-alanine. UDP-N-acetylmuramoyl-L-alanyl-D-glutamyl-6-carboxy-L-lysyl-D-alanyl-D-alanine + di-trans,poly-cis-Undecaprenyl phosphate <=> UMP + Undecaprenyl-diphospho-N-acetylmuramoyl-L-alanyl-D-glutamyl-meso-2,6-diaminopimeloyl-D-alanyl-D-alanine (R05630, EC 2.7.8.13). Catalysed by phospho-N-acetylmuramoyl-pentapeptide-transferase: Mahau_1593.
  Undecaprenyl-diphospho-N-acetylmuramoyl-L-alanyl-D-glutamyl-meso-2,6-diaminopimeloyl-D-alanyl-D-alanine => Undecaprenyl-diphospho-N-acetylmuramoyl-(N-acetylglucosamine)-L-alanyl-D-glutamyl-meso-2,6-diaminopimeloyl-D-alanyl-D-alanine. Undecaprenyl-diphospho-N-acetylmuramoyl-L-alanyl-D-glutamyl-meso-2,6-diaminopimeloyl-D-alanyl-D-alanine + UDP-N-acetyl-alpha-D-glucosamine <=> Undecaprenyl-diphospho-N-acetylmuramoyl-(N-acetylglucosamine)-L-alanyl-D-glutamyl-meso-2,6-diaminopimeloyl-D-alanyl-D-alanine + UDP (R05032, EC 2.4.1.227). Catalysed by UDP-N-acetylglucosamine--N-acetylmuramyl-(pentapeptide) pyrophosphoryl-undecaprenol N-acetylglucosamine transferase: Mahau_1590.
  UDP-N-acetyl-3-(1-carboxyvinyl)-D-glucosamine => UDP-N-acetylmuramate. UDP-N-acetylmuramate + NADP+ <=> UDP-N-acetyl-3-(1-carboxyvinyl)-D-glucosamine + NADPH + H+ (R03192, EC 1.3.1.98). Catalysed by UDP-N-acetylmuramate dehydrogenase: Mahau_1833.
  D-Alanine <=> D-Alanyl-D-alanine. ATP + 2 D-Alanine <=> ADP + Orthophosphate + D-Alanyl-D-alanine (R01150, EC 6.3.2.4). Catalysed by D-alanine-D-alanine ligase: Mahau_1558.
  trans,trans-Farnesyl diphosphate => di-trans,poly-cis-Undecaprenyl diphosphate. trans,trans-Farnesyl diphosphate + 8 Isopentenyl diphosphate <=> di-trans,poly-cis-Undecaprenyl diphosphate + 8 Diphosphate (R06447, EC 2.5.1.31). Catalysed by undecaprenyl diphosphate synthase: Mahau_1910.
  di-trans,poly-cis-Undecaprenyl diphosphate => di-trans,poly-cis-Undecaprenyl phosphate. di-trans,poly-cis-Undecaprenyl diphosphate + H2O <=> di-trans,poly-cis-Undecaprenyl phosphate + Orthophosphate (R05627, EC 3.6.1.27). Catalysed by undecaprenyl-diphosphatase: Mahau_0742; undecaprenyl-diphosphatase: Mahau_2221.

Other genes on the map:
  Mahau_1174: penicillin-binding protein, 1A family [K05366; EC 2.4.99.28, 3.4.16.4]
  Mahau_1105: Peptidoglycan glycosyltransferase [K05515; EC 3.4.16.4]
  Mahau_1647: penicillin-binding protein 2 [K05515; EC 3.4.16.4]
  Mahau_1596: stage V sporulation protein D [K08384]
  Mahau_1997: penicillin-binding protein transpeptidase [K05364]
  Mahau_1450: Serine-type D-Ala-D-Ala carboxypeptidase [K07258; EC 3.4.16.4]
  Mahau_0958: Serine-type D-Ala-D-Ala carboxypeptidase [K07258; EC 3.4.16.4]
  Mahau_1022: Serine-type D-Ala-D-Ala carboxypeptidase [K07258; EC 3.4.16.4]
  Mahau_2643: Serine-type D-Ala-D-Ala carboxypeptidase [K07260; EC 3.4.17.14]
